Glycolate biosynthesis in Phocoenobacter uteri

Class: Organic acid metabolism. Proteins placed by automatic annotation (unreviewed entries).

Sub-pathway: glycolate from 2-phosphoglycolate
Step 1 of 1: phosphoglycolate phosphatase (EC 3.1.3.18). Genes: gph (NCTC12872_01431, A0A379CCH6)
  2-phosphoglycolate + H2O = glycolate + phosphate [RHEA:14369]
